Lipoprotein biosynthesis (diacylglyceryl transfer) in Pontibacter ummariensis

Class: Protein modification. Proteins placed by automatic annotation (unreviewed entries).

Member: phosphatidylglycerol--prolipoprotein diacylglyceryl transferase (EC 2.5.1.145). Genes: lgt (SAMN06296052_106136, A0A239EEM2)
  L-cysteinyl-[prolipoprotein] + a 1,2-diacyl-sn-glycero-3-phospho-(1'-sn-glycerol) = an S-1,2-diacyl-sn-glyceryl-L-cysteinyl-[prolipoprotein] + sn-glycerol 1-phosphate + H(+) [RHEA:56712]
